Ubiquinone biosynthesis in Aspergillus caelatus

Class: Cofactor biosynthesis. Proteins placed by automatic annotation (unreviewed entries).

Member: 2-methoxy-6-polyprenyl-1,4-benzoquinol methylase (EC 2.1.1.201). Genes: COQ5 (BDV27DRAFT_141862, A0A5N7AJ43)
  a 2-methoxy-6-(all-trans-polyprenyl)benzene-1,4-diol + S-adenosyl-L-methionine = a 5-methoxy-2-methyl-3-(all-trans-polyprenyl)benzene-1,4-diol + S-adenosyl-L-homocysteine + H(+) [RHEA:28286]
Member: 3-demethylubiquinol 3-O-methyltransferase (EC 2.1.1.64); polyprenyldihydroxybenzoate methyltransferase (EC 2.1.1.114). Genes: COQ3 (BDV27DRAFT_132330, A0A5N6ZX08)
  a 3-demethylubiquinol + S-adenosyl-L-methionine = a ubiquinol + S-adenosyl-L-homocysteine + H(+) [RHEA:44380]
  a 3-demethylubiquinone + S-adenosyl-L-methionine = a ubiquinone + S-adenosyl-L-homocysteine [RHEA:81215]
  a 3,4-dihydroxy-5-(all-trans-polyprenyl)benzoate + S-adenosyl-L-methionine = a 4-hydroxy-3-methoxy-5-(all-trans-polyprenyl)benzoate + S-adenosyl-L-homocysteine + H(+) [RHEA:44452]
Member: 4-hydroxybenzoate polyprenyltransferase (EC 2.5.1.39). Genes: BDV27DRAFT_137722 (A0A5N6ZLC5)
  an all-trans-polyprenyl diphosphate + 4-hydroxybenzoate = a 4-hydroxy-3-(all-trans-polyprenyl)benzoate + diphosphate [RHEA:44504]
Member: 3-demethoxyubiquinol 3-hydroxylase (EC 1.14.99.60). Genes: COQ7 (BDV27DRAFT_23614, A0A5N6ZWI1)
  a 5-methoxy-2-methyl-3-(all-trans-polyprenyl)benzene-1,4-diol + AH2 + O2 = a 3-demethylubiquinol + A + H2O [RHEA:50908]
Member: 4-hydroxy-3-methoxy-5-polyprenylbenzoate decarboxylase (EC 4.1.1.130). Genes: COQ4 (BDV27DRAFT_148450, A0A5N6ZTK7)
  a 4-hydroxy-3-methoxy-5-(all-trans-polyprenyl)benzoate + H(+) = a 2-methoxy-6-(all-trans-polyprenyl)phenol + CO2 [RHEA:81179]
Member: 2-methoxy-6-polyprenylphenol 4-hydroxylase (EC 1.14.15.46); 4-hydroxy-3-polyprenylbenzoate 5-hydroxylase (EC 1.14.15.45). Genes: COQ6 (BDV27DRAFT_51117, A0A5N7AEB3)
  a 2-methoxy-6-(all-trans-polyprenyl)phenol + 2 reduced [2Fe-2S]-[ferredoxin] + O2 + 2 H(+) = a 2-methoxy-6-(all-trans-polyprenyl)benzene-1,4-diol + 2 oxidized [2Fe-2S]-[ferredoxin] + H2O [RHEA:81183]
  a 4-hydroxy-3-(all-trans-polyprenyl)benzoate + 2 reduced [2Fe-2S]-[ferredoxin] + O2 + 2 H(+) = a 3,4-dihydroxy-5-(all-trans-polyprenyl)benzoate + 2 oxidized [2Fe-2S]-[ferredoxin] + H2O [RHEA:81195]
Other members. Genes: BDV27DRAFT_136843 (A0A5N6ZMX6)
